Hypericibacter-adhaerens (paromita98/RECONSTRUCTION-OF-GENOME-SCALE-METABOLIC-MODEL): PWY-8443
Organism: Hypericibacter adhaerens
3 reactions and 2 genes.

1. L-serine ammonia-lyase (rxn00165_c0), EC 4.3.1.17, 4.2.1.13
   L-Serine => Pyruvate + NH3  (cytosol)
   Genes: NZ_CP042582_1_2004512_2003568
   KEGG R00220, R00223; MetaNetX MNXR104339

2. alanine racemase (rxn00283_c0), EC 5.1.1.10, 5.1.1.1
   L-Alanine <=> D-Alanine  (cytosol)
   Genes: NZ_CP042582_1_3505806_3506873
   KEGG R00401; MetaNetX MNXR95693

3. L-threonine ammonia-lyase (2-oxobutanoate-forming) (rxn00737_c0), EC 4.3.1.19, 4.2.1.16
   L-Threonine => NH3 + 2-Oxobutyrate  (cytosol)
   KEGG R00996; MetaNetX MNXR104714